One subsystem of EMBL GEMs Haliea salexigens DSM 19537, a genome-scale metabolic model of Haliea salexigens DSM 19537: 113 reactions and 58 genes.
The model file names no subsystems; reactions are grouped by the subsystem or pathway that their identifiers have in BiGG, VMH, KEGG or MetaCyc, so a group may be only a fragment of its pathway.

reaction | equation | compartment | EC | gene rule | PMID
3-oxoacyl-[acyl-carrier-protein] reductase (n-C4:0) | Acetoacetyl-ACP + H+ + NADPH ⇌ (3R)-3-Hydroxyacyl-[acyl-carrier protein] + NADP+ | cytosol | 1.1.1.100 | G533_RS0100485 or G533_RS0100650 or G533_RS0103850 or G533_RS0108190 or fabG or G533_RS0106040 | -
3-hydroxyacyl-[acyl-carrier-protein] dehydratase (n-C4:0) | (3R)-3-Hydroxyacyl-[acyl-carrier protein] → But-2-enoyl-[acyl-carrier protein] + H2O | cytosol | 4.2.1.58 | fabA or WP_084638759.1 | -
Enoyl-[acyl-carrier-protein] reductase (NADH) (n-C4:0) | But-2-enoyl-[acyl-carrier protein] + H+ + NADH → Butyryl-ACP (n-C4:0ACP) + NAD+ | cytosol | 2.3.1.- | G533_RS0108820 | -
3-oxoacyl-[acyl-carrier-protein] synthase (n-C6:0) | Butyryl-ACP (n-C4:0ACP) + H+ + Malonyl-[acyl-carrier protein] → 3-Oxohexanoyl-[acyl-carrier protein] + Acyl carrier protein + CO2 | cytosol | 2.3.1.86 | G533_RS0100895 or fabB or fabF or G533_RS23665 | -
3-oxoacyl-[acyl-carrier-protein] reductase (n-C6:0) | 3-Oxohexanoyl-[acyl-carrier protein] + H+ + NADPH ⇌ (R)-3-Hydroxyhexanoyl-[acyl-carrier protein] + NADP+ | cytosol | 2.3.1.86 | G533_RS0100485 or G533_RS0100650 or G533_RS0103850 or G533_RS0108190 or fabG or G533_RS0106040 | -
3-hydroxyacyl-[acyl-carrier-protein] dehydratase (n-C6:0) | (R)-3-Hydroxyhexanoyl-[acyl-carrier protein] → H2O + Trans-Hex-2-enoyl-[acyl-carrier protein] | cytosol | 4.2.1.59 | fabA or WP_084638759.1 | -
Enoyl-[acyl-carrier-protein] reductase (NADH) (n-C6:0) | H+ + NADH + Trans-Hex-2-enoyl-[acyl-carrier protein] → Hexanoyl-ACP (n-C6:0ACP) + NAD+ | cytosol | 2.3.1.- | G533_RS0108820 | -
3-oxoacyl-[acyl-carrier-protein] synthase (n-C8:0) | H+ + Hexanoyl-ACP (n-C6:0ACP) + Malonyl-[acyl-carrier protein] → 3-Oxooctanoyl-[acyl-carrier protein] + Acyl carrier protein + CO2 | cytosol | 2.3.1.86 | G533_RS0100895 or fabB or fabF or G533_RS23665 | -
3-oxoacyl-[acyl-carrier-protein] reductase (n-C8:0) | 3-Oxooctanoyl-[acyl-carrier protein] + H+ + NADPH ⇌ (R)-3-Hydroxyoctanoyl-[acyl-carrier protein] + NADP+ | cytosol | 2.3.1.86 | G533_RS0100485 or G533_RS0100650 or G533_RS0103850 or G533_RS0108190 or fabG or G533_RS0106040 | -
3-hydroxyacyl-[acyl-carrier-protein] dehydratase (n-C8:0) | (R)-3-Hydroxyoctanoyl-[acyl-carrier protein] → H2O + Trans-Oct-2-enoyl-[acyl-carrier protein] | cytosol | 4.2.1.59 | fabA or WP_084638759.1 | -
Enoyl-[acyl-carrier-protein] reductase (NADH) (n-C8:0) | H+ + NADH + Trans-Oct-2-enoyl-[acyl-carrier protein] → NAD+ + Octanoyl-ACP (n-C8:0ACP) | cytosol | 2.3.1.- | G533_RS0108820 | -
3-oxoacyl-[acyl-carrier-protein] synthase (n-C10:0) | H+ + Malonyl-[acyl-carrier protein] + Octanoyl-ACP (n-C8:0ACP) → 3-Oxodecanoyl-[acyl-carrier protein] + Acyl carrier protein + CO2 | cytosol | 2.3.1.86 | G533_RS0100895 or fabB or fabF or G533_RS23665 | -
3-oxoacyl-[acyl-carrier-protein] reductase (n-C10:0) | 3-Oxodecanoyl-[acyl-carrier protein] + H+ + NADPH ⇌ (R)-3-Hydroxydecanoyl-[acyl-carrier protein] + NADP+ | cytosol | 2.3.1.86 | G533_RS0100485 or G533_RS0100650 or G533_RS0103850 or G533_RS0108190 or fabG or G533_RS0106040 | -
3-hydroxyacyl-[acyl-carrier-protein] dehydratase (n-C10:0) | (R)-3-Hydroxydecanoyl-[acyl-carrier protein] → H2O + Trans-Dec-2-enoyl-[acyl-carrier protein] | cytosol | 4.2.1.59 | fabA or WP_084638759.1 | -
Enoyl-[acyl-carrier-protein] reductase (NADH) (n-C10:0) | H+ + NADH + Trans-Dec-2-enoyl-[acyl-carrier protein] → Decanoyl-ACP (n-C10:0ACP) + NAD+ | cytosol | 2.3.1.- | G533_RS0108820 | -
3-oxoacyl-[acyl-carrier-protein] synthase (n-C12:0) | Decanoyl-ACP (n-C10:0ACP) + H+ + Malonyl-[acyl-carrier protein] → 3-Oxododecanoyl-[acyl-carrier protein] + Acyl carrier protein + CO2 | cytosol | 2.3.1.86 | G533_RS0100895 or fabB or fabF or G533_RS23665 | -
3-oxoacyl-[acyl-carrier-protein] reductase (n-C12:0) | 3-Oxododecanoyl-[acyl-carrier protein] + H+ + NADPH ⇌ (R)-3-Hydroxydodecanoyl-[acyl-carrier protein] + NADP+ | cytosol | 2.3.1.86 | G533_RS0100485 or G533_RS0100650 or G533_RS0103850 or G533_RS0108190 or fabG or G533_RS0106040 | -
3-hydroxyacyl-[acyl-carrier-protein] dehydratase (n-C12:0) | (R)-3-Hydroxydodecanoyl-[acyl-carrier protein] → H2O + Trans-Dodec-2-enoyl-[acyl-carrier protein] | cytosol | 4.2.1.59 | fabA or WP_084638759.1 | -
Enoyl-[acyl-carrier-protein] reductase (NADH) (n-C12:0) | H+ + NADH + Trans-Dodec-2-enoyl-[acyl-carrier protein] → Dodecanoyl-ACP (n-C12:0ACP) + NAD+ | cytosol | 2.3.1.- | G533_RS0108820 | -
3-oxoacyl-[acyl-carrier-protein] synthase (n-C14:0) | Dodecanoyl-ACP (n-C12:0ACP) + H+ + Malonyl-[acyl-carrier protein] → 3-Oxotetradecanoyl-[acyl-carrier protein] + Acyl carrier protein + CO2 | cytosol | 2.3.1.86 | G533_RS0100895 or fabB or fabF or G533_RS23665 | -
3-oxoacyl-[acyl-carrier-protein] reductase (n-C14:0) | 3-Oxotetradecanoyl-[acyl-carrier protein] + H+ + NADPH ⇌ (R)-3-Hydroxytetradecanoyl-[acyl-carrier protein] + NADP+ | cytosol | 2.3.1.86 | G533_RS0100485 or G533_RS0100650 or G533_RS0103850 or G533_RS0108190 or fabG or G533_RS0106040 | -
3-hydroxyacyl-[acyl-carrier-protein] dehydratase (n-C14:0) | (R)-3-Hydroxytetradecanoyl-[acyl-carrier protein] → H2O + Trans-Tetradec-2-enoyl-[acyl-carrier protein] | cytosol | 4.2.1.59 | fabA or WP_084638759.1 | -
Enoyl-[acyl-carrier-protein] reductase (NADH) (n-C14:0) | H+ + NADH + Trans-Tetradec-2-enoyl-[acyl-carrier protein] → Myristoyl-ACP (n-C14:0ACP) + NAD+ | cytosol | 2.3.1.- | G533_RS0108820 | -
3-oxoacyl-[acyl-carrier-protein] synthase (n-C16:0) | H+ + Malonyl-[acyl-carrier protein] + Myristoyl-ACP (n-C14:0ACP) → 3-Oxohexadecanoyl-[acyl-carrier protein] + Acyl carrier protein + CO2 | cytosol | 2.3.1.86 | G533_RS0100895 or fabB or fabF or G533_RS23665 | -
3-oxoacyl-[acyl-carrier-protein] reductase (n-C16:0) | 3-Oxohexadecanoyl-[acyl-carrier protein] + H+ + NADPH ⇌ R-3-hydroxypalmitoyl-[acyl-carrier protein] + NADP+ | cytosol | 2.3.1.86 | G533_RS0100485 or G533_RS0100650 or G533_RS0103850 or G533_RS0108190 or fabG or G533_RS0106040 | -
3-hydroxyacyl-[acyl-carrier-protein] dehydratase (n-C16:0) | R-3-hydroxypalmitoyl-[acyl-carrier protein] → H2O + Trans-Hexadec-2-enoyl-[acyl-carrier protein] | cytosol | 4.2.1.59 | fabA or WP_084638759.1 | -
Enoyl-[acyl-carrier-protein] reductase (NADH) (n-C16:0) | H+ + NADH + Trans-Hexadec-2-enoyl-[acyl-carrier protein] → NAD+ + Palmitoyl-ACP (n-C16:0ACP) | cytosol | 1.3.1.9 | G533_RS0108820 | -
3-oxoacyl-[acyl-carrier-protein] synthase (n-C18:0) | H+ + Malonyl-[acyl-carrier protein] + Palmitoyl-ACP (n-C16:0ACP) → 3-Oxooctadecanoyl-[acyl-carrier protein] + Acyl carrier protein + CO2 | cytosol | 2.3.1.41 | G533_RS0100895 or fabB or fabF or G533_RS23665 | -
3-oxoacyl-[acyl-carrier-protein] reductase (n-C18:0) | 3-Oxooctadecanoyl-[acyl-carrier protein] + H+ + NADPH ⇌ (R)-3-Hydroxyoctadecanoyl-[acyl-carrier protein] + NADP+ | cytosol | 1.1.1.100 | G533_RS0100485 or G533_RS0100650 or G533_RS0103850 or G533_RS0108190 or fabG or G533_RS0106040 | -
3-hydroxyacyl-[acyl-carrier-protein] dehydratase (n-C18:0) | (R)-3-Hydroxyoctadecanoyl-[acyl-carrier protein] → H2O + Trans-octadec-2-enoyl-[acyl-carrier protein] | cytosol | 4.2.1.61 | fabA or WP_084638759.1 | -
Enoyl-[acyl-carrier-protein] reductase (NADH) (n-C18:0) | H+ + NADH + Trans-octadec-2-enoyl-[acyl-carrier protein] → NAD+ + Octadecanoyl-ACP (n-C18:0ACP) | cytosol | 1.3.1.9 | G533_RS0108820 | -
Acyl-[acyl-carrier-protein] synthetase (n-C14:0) | Acyl carrier protein + ATP + Tetradecanoate (n-C14:0) → AMP + Myristoyl-ACP (n-C14:0ACP) + Diphosphate | cytosol | 6.2.1.20 | G533_RS0106305 | -
Fatty-acyl-ACP hydrolase | H2O + Myristoyl-ACP (n-C14:0ACP) → Acyl carrier protein + H+ + Tetradecanoate (n-C14:0) | cytosol | 3.1.2.14 | G533_RS0100035 | -
Acyl-[acyl-carrier-protein] synthetase  (n-C14:1) | Acyl carrier protein + ATP + Tetradecenoate (n-C14:1) → AMP + Diphosphate + Cis-tetradec-7-enoyl-[acyl-carrier protein] (n-C14:1) | cytosol | 6.2.1.20 | G533_RS0106305 | -
3-oxoacyl-[acyl-carrier-protein] synthase (n-C16:1) | H+ + Malonyl-[acyl-carrier protein] + Cis-tetradec-7-enoyl-[acyl-carrier protein] (n-C14:1) → 3-oxo-cis-palm-9-eoyl-[acyl-carrier protein] + Acyl carrier protein + CO2 | cytosol | 2.3.1.41 | G533_RS0100895 or fabB or G533_RS23665 | -
3-oxoacyl-[acyl-carrier-protein] reductase (n-C16:1) | 3-oxo-cis-palm-9-eoyl-[acyl-carrier protein] + H+ + NADPH → (R)-3-hydroxy-cis-palm-9-eoyl-[acyl-carrier protein] + NADP+ | cytosol | 1.1.1.100 | G533_RS0100485 or G533_RS0100650 or G533_RS0103850 or G533_RS0108190 or fabG or G533_RS0106040 | -
3-hydroxyacyl-[acyl-carrier-protein] dehydratase (n-C16:1) | (R)-3-hydroxy-cis-palm-9-eoyl-[acyl-carrier protein] → H2O + Trans-3-cis-9-palmitoleoyl-[acyl-carrier protein] | cytosol | 4.2.1.61 | fabA or WP_084638759.1 | -
Enoyl-[acyl-carrier-protein] reductase (NADH) (n-C16:1) | H+ + NADH + Trans-3-cis-9-palmitoleoyl-[acyl-carrier protein] → Cis-hexadec-9-enoyl-[acyl-carrier protein] (n-C16:1) + NAD+ | cytosol | 1.3.1.9 | G533_RS0108820 | -
3-oxoacyl-[acyl-carrier-protein] synthase (n-C18:1) | H+ + Cis-hexadec-9-enoyl-[acyl-carrier protein] (n-C16:1) + Malonyl-[acyl-carrier protein] → 3-oxo-cis-vacc-11-enoyl-[acyl-carrier protein] + Acyl carrier protein + CO2 | cytosol | 2.3.1.179 | G533_RS0100895 or fabB or fabF or G533_RS23665 | -
3-oxoacyl-[acyl-carrier-protein] reductase (n-C18:1) | 3-oxo-cis-vacc-11-enoyl-[acyl-carrier protein] + H+ + NADPH → (R)-3-hydroxy-cis-vacc-11-enoyl-[acyl-carrier protein] + NADP+ | cytosol | 1.1.1.100 | G533_RS0100485 or G533_RS0100650 or G533_RS0103850 or G533_RS0108190 or fabG or G533_RS0106040 | -
3-hydroxyacyl-[acyl-carrier-protein] dehydratase (n-C18:1) | (R)-3-hydroxy-cis-vacc-11-enoyl-[acyl-carrier protein] → H2O + Trans-3-cis-11-vacceoyl-[acyl-carrier protein] | cytosol | 4.2.1.61 | fabA or WP_084638759.1 | -
Enoyl-[acyl-carrier-protein] reductase (NADH) (n-C18:1) | H+ + NADH + Trans-3-cis-11-vacceoyl-[acyl-carrier protein] → NAD+ + Cis-octadec-11-enoyl-[acyl-carrier protein] (n-C18:1) | cytosol | 1.3.1.9 | G533_RS0108820 | -
Acyl-[acyl-carrier-protein] synthetase  (n-C16:0) | Acyl carrier protein + ATP + Hexadecanoate (n-C16:0) → AMP + Palmitoyl-ACP (n-C16:0ACP) + Diphosphate | cytosol | 6.2.1.20 | G533_RS0106305 | -
Fatty-acyl-ACP hydrolase | H2O + Palmitoyl-ACP (n-C16:0ACP) → Acyl carrier protein + H+ + Hexadecanoate (n-C16:0) | cytosol | 3.1.2.14 | G533_RS0100035 | -
Acyl-[acyl-carrier-protein] synthetase  (n-C16:1) | Acyl carrier protein + ATP + Hexadecenoate (n-C16:1) → AMP + Cis-hexadec-9-enoyl-[acyl-carrier protein] (n-C16:1) + Diphosphate | cytosol | - | G533_RS0106305 | -
Fatty-acyl-ACP hydrolase | H2O + Cis-hexadec-9-enoyl-[acyl-carrier protein] (n-C16:1) → Acyl carrier protein + H+ + Hexadecenoate (n-C16:1) | cytosol | 3.1.2.14 | G533_RS0100035 | -
Acyl-[acyl-carrier-protein] synthetase  (n-C18:1) | Acyl carrier protein + ATP + Octadecenoate (n-C18:1) → AMP + Cis-octadec-11-enoyl-[acyl-carrier protein] (n-C18:1) + Diphosphate | cytosol | - | G533_RS0106305 | -
Acyl-[acyl-carrier-protein] synthetase  (n-C18:0) | Acyl carrier protein + ATP + Octadecanoate (n-C18:0) → AMP + Octadecanoyl-ACP (n-C18:0ACP) + Diphosphate | cytosol | 6.2.1.20 | G533_RS0106305 | -
Acyl-[acyl-carrier-protein] synthetase  (n-C12:0) | Acyl carrier protein + ATP + Dodecanoate (n-C12:0) → AMP + Dodecanoyl-ACP (n-C12:0ACP) + Diphosphate | cytosol | 6.2.1. | G533_RS0106305 | -
Fatty-acyl-ACP hydrolase | Dodecanoyl-ACP (n-C12:0ACP) + H2O → Acyl carrier protein + Dodecanoate (n-C12:0) + H+ | cytosol | 3.1.2.21 | G533_RS0100035 | -
Acyl-[acyl-carrier-protein] synthetase  (n-C10:0) | Acyl carrier protein + ATP + Decanoate (n-C10:0) → AMP + Decanoyl-ACP (n-C10:0ACP) + Diphosphate | cytosol | 6.2.1.20 | G533_RS0106305 | -
Fatty-acyl-ACP hydrolase | Decanoyl-ACP (n-C10:0ACP) + H2O → Acyl carrier protein + Decanoate (n-C10:0) + H+ | cytosol | 3.1.2.21 | G533_RS0100035 | -
Acyl-[acyl-carrier-protein] synthetase  (n-C8:0) | Acyl carrier protein + ATP + Octanoate (n-C8:0) → AMP + Octanoyl-ACP (n-C8:0ACP) + Diphosphate | cytosol | 6.2.1. | G533_RS0106305 | -
Fatty-acyl-ACP hydrolase | H2O + Octanoyl-ACP (n-C8:0ACP) → Acyl carrier protein + H+ + Octanoate (n-C8:0) | cytosol | 3.1.2.21 | G533_RS0100035 | -
Fatty-acyl-ACP hydrolase | H2O + Cis-tetradec-7-enoyl-[acyl-carrier protein] (n-C14:1) → Acyl carrier protein + H+ + Tetradecenoate (n-C14:1) | cytosol | 3.1.2.14 | G533_RS0100035 | -
Trans-2-decenoyl-ACP isomerase | Trans-Dec-2-enoyl-[acyl-carrier protein] ⇌ Cis-dec-3-enoyl-[acyl-carrier protein] (n-C10:1) | cytosol | - | fabA | -
3-oxoacyl-[acyl-carrier-protein] synthase (n-C12:1) | Cis-dec-3-enoyl-[acyl-carrier protein] (n-C10:1) + H+ + Malonyl-[acyl-carrier protein] → 3-oxo-cis-dodec-5-enoyl-[acyl-carrier protein] + Acyl carrier protein + CO2 | cytosol | 2.3.1.41 | G533_RS0100895 or fabB or G533_RS23665 | -
3-oxoacyl-[acyl-carrier-protein] reductase (n-C12:1) | 3-oxo-cis-dodec-5-enoyl-[acyl-carrier protein] + H+ + NADPH → (R)-3-hydroxy-cis-dodec-5-enoyl-[acyl-carrier protein] + NADP+ | cytosol | 1.1.1.100 | G533_RS0100485 or G533_RS0100650 or G533_RS0103850 or G533_RS0108190 or fabG or G533_RS0106040 | -
3-hydroxyacyl-[acyl-carrier-protein] dehydratase (n-C12:1) | (R)-3-hydroxy-cis-dodec-5-enoyl-[acyl-carrier protein] → H2O + Trans-3-cis-5-dodecenoyl-[acyl-carrier protein] | cytosol | 4.2.1.61 | fabA or WP_084638759.1 | -
Enoyl-[acyl-carrier-protein] reductase (NADH) (n-C12:1) | H+ + NADH + Trans-3-cis-5-dodecenoyl-[acyl-carrier protein] → Cis-dodec-5-enoyl-[acyl-carrier protein] (n-C12:1) + NAD+ | cytosol | 1.3.1.9 | G533_RS0108820 | -
3-oxoacyl-[acyl-carrier-protein] synthase (n-C14:1) | Cis-dodec-5-enoyl-[acyl-carrier protein] (n-C12:1) + H+ + Malonyl-[acyl-carrier protein] → 3-oxo-cis-myristol-7-eoyl-[acyl-carrier protein] + Acyl carrier protein + CO2 | cytosol | 2.3.1.41 | G533_RS0100895 or fabB or G533_RS23665 | -
3-oxoacyl-[acyl-carrier-protein] reductase (n-C14:1) | 3-oxo-cis-myristol-7-eoyl-[acyl-carrier protein] + H+ + NADPH → (R)-3-hydroxy-cis-myristol-7-eoyl-[acyl-carrier protein] + NADP+ | cytosol | 1.1.1.100 | G533_RS0100485 or G533_RS0100650 or G533_RS0103850 or G533_RS0108190 or fabG or G533_RS0106040 | -
3-hydroxyacyl-[acyl-carrier-protein] dehydratase (n-C14:1) | (R)-3-hydroxy-cis-myristol-7-eoyl-[acyl-carrier protein] → H2O + Trans-3-cis-7-myristoleoyl-[acyl-carrier protein] | cytosol | 4.2.1.61 | fabA or WP_084638759.1 | -
Enoyl-[acyl-carrier-protein] reductase (NADH) (n-C14:1) | H+ + NADH + Trans-3-cis-7-myristoleoyl-[acyl-carrier protein] → NAD+ + Cis-tetradec-7-enoyl-[acyl-carrier protein] (n-C14:1) | cytosol | 1.3.1.9 | G533_RS0108820 | -
D-alanine-D-alanine ligase (reversible) | 2 D-Alanine + ATP ⇌ ADP + D-Alanyl-D-alanine + H+ + Phosphate | cytosol | 6.3.2.4 | G533_RS0115310 | -
UDP-N-acetylmuramoyl-L-alanyl-D-glutamyl-meso-2,6-diaminopimeloyl-D-alanyl-D-alanine synthetase | D-Alanyl-D-alanine + ATP + UDP-N-acetylmuramoyl-L-alanyl-D-gamma-glutamyl-meso-2,6-diaminopimelate → ADP + H+ + Phosphate + UDP-N-acetylmuramoyl-L-alanyl-D-glutamyl-meso-2,6-diaminopimeloyl-D-alanyl-D-alanine | cytosol | 6.3.2.10 | pth or WP_084639041.1 | -
Phospho-N-acetylmuramoyl-pentapeptide-transferase (meso-2,6-diaminopimelate) | Undecaprenyl phosphate + UDP-N-acetylmuramoyl-L-alanyl-D-glutamyl-meso-2,6-diaminopimeloyl-D-alanyl-D-alanine → Undecaprenyl-diphospho-N-acetylmuramoyl-L-alanyl-D-glutamyl-meso-2,6-diaminopimeloyl-D-alanyl-D-alanine + UMP | cytosol | 2.7.8.13 | mraY | -
UDP-N-acetylglucosamine-N-acetylmuramyl-(pentapeptide)pyrophosphoryl-undecaprenol N-acetylglucosamine transferase | UDP-N-acetyl-D-glucosamine + Undecaprenyl-diphospho-N-acetylmuramoyl-L-alanyl-D-glutamyl-meso-2,6-diaminopimeloyl-D-alanyl-D-alanine → H+ + Undecaprenyl-diphospho-N-acetylmuramoyl-(N-acetylglucosamine)-L-ala-D-glu-meso-2,6-diaminopimeloyl-D-ala-D-ala + UDP | cytosol | 2.4.1.227 | murG | -
Fatty-acid-CoA ligase (decanoate transport via vectoral Co-A coupling) | ATP [cytosol] + CoA [cytosol] + Decanoate (n-C10:0) [periplasm] + H+ [periplasm] → AMP [cytosol] + Decanoyl-CoA (n-C10:0CoA) [cytosol] + H+ [cytosol] + Diphosphate [cytosol] | several | - | G533_RS0102095 or G533_RS0108790 or WP_027949641.1 or G533_RS0109270 or G533_RS0112755 or G533_RS0113835 or G533_RS0117340 or WP_084638730.1 | -
Fatty-acid-CoA thioesterase (decanoate) | Decanoyl-CoA (n-C10:0CoA) + H2O → CoA + Decanoate (n-C10:0) + H+ | cytosol | 3.1.2.2 | G533_RS0108635 or G533_RS0102100 | -
Fatty-acid-CoA ligase (dodecanoate transport via vectoral Co-A coupling) | ATP [cytosol] + CoA [cytosol] + Dodecanoate (n-C12:0) [periplasm] + H+ [periplasm] → AMP [cytosol] + Dodecanoyl-CoA (n-C12:0CoA) [cytosol] + H+ [cytosol] + Diphosphate [cytosol] | several | - | G533_RS0102095 or G533_RS0108790 or WP_027949641.1 or G533_RS0109270 or G533_RS0112755 or G533_RS0113835 or G533_RS0117340 or WP_084638730.1 | -
Fatty-acid-CoA thioesterase (dodecanoate) | Dodecanoyl-CoA (n-C12:0CoA) + H2O → CoA + Dodecanoate (n-C12:0) + H+ | cytosol | 3.1.2.2 | G533_RS0108635 or G533_RS0102100 | -
Fatty-acid-CoA ligase (tetradecanoate transport via vectoral Co-A coupling) | ATP [cytosol] + CoA [cytosol] + H+ [periplasm] + Tetradecanoate (n-C14:0) [periplasm] → AMP [cytosol] + H+ [cytosol] + Diphosphate [cytosol] + Tetradecanoyl-CoA (n-C14:0CoA) [cytosol] | several | - | G533_RS0102095 or G533_RS0108790 or WP_027949641.1 or G533_RS0109270 or G533_RS0112755 or G533_RS0113835 or G533_RS0117340 or WP_084638730.1 | -
Fatty-acid-CoA thioesterase (tetradecanoate) | H2O + Tetradecanoyl-CoA (n-C14:0CoA) → CoA + H+ + Tetradecanoate (n-C14:0) | cytosol | 3.1.2.2 | G533_RS0108635 or G533_RS0111155 or G533_RS0102100 | -
Fatty-acid-CoA ligase (tetradecenoate transport via vectoral Co-A coupling) | ATP [cytosol] + CoA [cytosol] + H+ [periplasm] + Tetradecenoate (n-C14:1) [periplasm] → AMP [cytosol] + H+ [cytosol] + Diphosphate [cytosol] + Tetradecenoyl-CoA (n-C14:1CoA) [cytosol] | several | - | G533_RS0102095 or G533_RS0108790 or WP_027949641.1 or G533_RS0109270 or G533_RS0112755 or G533_RS0113835 or G533_RS0117340 or WP_084638730.1 | -
Fatty-acid-CoA thioesterase (tetradecenoate) | H2O + Tetradecenoyl-CoA (n-C14:1CoA) → CoA + H+ + Tetradecenoate (n-C14:1) | cytosol | - | G533_RS0108635 or G533_RS0102100 | -
Fatty-acid-CoA ligase (hexadecanoate transport via vectoral Co-A coupling) | ATP [cytosol] + CoA [cytosol] + H+ [periplasm] + Hexadecanoate (n-C16:0) [periplasm] → AMP [cytosol] + H+ [cytosol] + Palmitoyl-CoA (n-C16:0CoA) [cytosol] + Diphosphate [cytosol] | several | - | G533_RS0102095 or G533_RS0108790 or WP_027949641.1 or G533_RS0109270 or G533_RS0112755 or G533_RS0113835 or G533_RS0117340 or WP_084638730.1 | -
Fatty-acid-CoA thioesterase (hexadecanoate) | H2O + Palmitoyl-CoA (n-C16:0CoA) → CoA + H+ + Hexadecanoate (n-C16:0) | cytosol | 3.1.2.22 | G533_RS0108635 or G533_RS0111155 or G533_RS0102100 | -
Fatty-acid-CoA ligase (hexadecenoate transport via vectoral Co-A coupling) | ATP [cytosol] + CoA [cytosol] + H+ [periplasm] + Hexadecenoate (n-C16:1) [periplasm] → AMP [cytosol] + H+ [cytosol] + Hexadecenoyl-CoA (n-C16:1CoA) [cytosol] + Diphosphate [cytosol] | several | - | G533_RS0102095 or G533_RS0108790 or WP_027949641.1 or G533_RS0109270 or G533_RS0112755 or G533_RS0113835 or G533_RS0117340 or WP_084638730.1 | -
Fatty-acid-CoA thioesterase (hexadecenoate) | H2O + Hexadecenoyl-CoA (n-C16:1CoA) → CoA + H+ + Hexadecenoate (n-C16:1) | cytosol | - | G533_RS0108635 or G533_RS0111155 or G533_RS0102100 | -
Fatty-acid-CoA ligase (octadecanoate transport via vectoral Co-A coupling) | ATP [cytosol] + CoA [cytosol] + H+ [periplasm] + Octadecanoate (n-C18:0) [periplasm] → AMP [cytosol] + H+ [cytosol] + Diphosphate [cytosol] + Stearoyl-CoA (n-C18:0CoA) [cytosol] | several | - | G533_RS0102095 or G533_RS0108790 or WP_027949641.1 or G533_RS0109270 or G533_RS0112755 or G533_RS0113835 or G533_RS0117340 or WP_084638730.1 | -
Fatty-acid-CoA thioesterase (octadecanoate) | H2O + Stearoyl-CoA (n-C18:0CoA) → CoA + H+ + Octadecanoate (n-C18:0) | cytosol | 3.1.2.2 | G533_RS0108635 or G533_RS0102100 | -
Fatty-acid-CoA ligase (octadecenoate transport via vectoral Co-A coupling) | ATP [cytosol] + CoA [cytosol] + H+ [periplasm] + Octadecenoate (n-C18:1) [periplasm] → AMP [cytosol] + H+ [cytosol] + Octadecenoyl-CoA (n-C18:1CoA) [cytosol] + Diphosphate [cytosol] | several | - | G533_RS0102095 or G533_RS0108790 or WP_027949641.1 or G533_RS0109270 or G533_RS0112755 or G533_RS0113835 or G533_RS0117340 or WP_084638730.1 | -
Fatty-acid-CoA thioesterase (octadecenoate) | H2O + Octadecenoyl-CoA (n-C18:1CoA) → CoA + H+ + Octadecenoate (n-C18:1) | cytosol | - | G533_RS0108635 or G533_RS0102100 | -
Fatty-acid-CoA ligase (hexanoate transport via vectoral Co-A coupling) | ATP [cytosol] + CoA [cytosol] + H+ [periplasm] + Hexanoate (n-C6:0) [periplasm] → AMP [cytosol] + H+ [cytosol] + Hexanoyl-CoA (n-C6:0CoA) [cytosol] + Diphosphate [cytosol] | several | - | G533_RS0102095 or G533_RS0108790 or WP_027949641.1 or G533_RS0109270 or G533_RS0112755 or G533_RS0113835 or G533_RS0117340 or WP_084638730.1 | -
Fatty-acid-CoA thioesterase (hexanoate) | H2O + Hexanoyl-CoA (n-C6:0CoA) → CoA + H+ + Hexanoate (n-C6:0) | cytosol | - | G533_RS0108635 or G533_RS0102100 | -
Fatty-acid-CoA ligase (octanoate transport via vectoral Co-A coupling) | ATP [cytosol] + CoA [cytosol] + H+ [periplasm] + Octanoate (n-C8:0) [periplasm] → AMP [cytosol] + H+ [cytosol] + Octanoyl-CoA (n-C8:0CoA) [cytosol] + Diphosphate [cytosol] | several | - | G533_RS0102095 or G533_RS0108790 or WP_027949641.1 or G533_RS0109270 or G533_RS0112755 or G533_RS0113835 or G533_RS0117340 or WP_084638730.1 | -
Fatty-acid-CoA thioesterase (octanoate) | H2O + Octanoyl-CoA (n-C8:0CoA) → CoA + H+ + Octanoate (n-C8:0) | cytosol | - | G533_RS0108635 or G533_RS0102100 | -
Glucosamine-1-phosphate N-acetyltransferase | Acetyl-CoA + D-Glucosamine 1-phosphate → N-Acetyl-D-glucosamine 1-phosphate + CoA + H+ | cytosol | 2.3.1.157 | glmU | -
UDP-N-acetylglucosamine diphosphorylase | N-Acetyl-D-glucosamine 1-phosphate + H+ + UTP → Diphosphate + UDP-N-acetyl-D-glucosamine | cytosol | 2.7.7.23 | glmU | -
UDP-N-acetylglucosamine:undecaprenylphosphate N-acetylglucosamine -1-phosphate transferase | UDP-N-acetyl-D-glucosamine + Undecaprenyl phosphate → UMP + Undecaprenyl diphospho N-acetyl-glucosamine | cytosol | - | G533_RS0105040 or WP_084638997.1 | -
UDP-N-acetylglucosamine 1-carboxyvinyltransferase | Phosphoenolpyruvate + UDP-N-acetyl-D-glucosamine → Phosphate + UDP-N-acetyl-3-O-(1-carboxyvinyl)-D-glucosamine | cytosol | 2.5.1.7 | murA | -
UDP-N-acetylenolpyruvoylglucosamine reductase | H+ + NADPH + UDP-N-acetyl-3-O-(1-carboxyvinyl)-D-glucosamine → NADP+ + UDP-N-acetylmuramate | cytosol | 1.3.1.98 | murB | -
UDP-N-acetylmuramoyl-L-alanine synthetase | L-Alanine + ATP + UDP-N-acetylmuramate → ADP + H+ + Phosphate + UDP-N-acetylmuramoyl-L-alanine | cytosol | 6.3.2.8 | murC | -
UDP-N-acetylmuramoyl-L-alanyl-D-glutamate synthetase | ATP + D-Glutamate + UDP-N-acetylmuramoyl-L-alanine → ADP + H+ + Phosphate + UDP-N-acetylmuramoyl-L-alanyl-D-glutamate | cytosol | 6.3.2.9 | murD | -
UDP-N-acetylmuramoyl-L-alanyl-D-glutamyl-meso-2,6-diaminopimelate synthetase | Meso-2,6-Diaminoheptanedioate + ATP + UDP-N-acetylmuramoyl-L-alanyl-D-glutamate → ADP + H+ + Phosphate + UDP-N-acetylmuramoyl-L-alanyl-D-gamma-glutamyl-meso-2,6-diaminopimelate | cytosol | 6.3.2.13 | G533_RS0115275 | -
Glucose-1-phosphate thymidylyltransferase | DTTP + D-Glucose 1-phosphate + H+ → DTDPglucose + Diphosphate | cytosol | 2.7.7.24 | rfbA or G533_RS0113345 | -
DTDPglucose 4,6-dehydratase | DTDPglucose → DTDP-4-dehydro-6-deoxy-D-glucose + H2O | cytosol | 4.2.1.46 | rfbB or WP_027950385.1 or WP_084638846.1 | -
DTDP-4-dehydrorhamnose 3,5-epimerase | DTDP-4-dehydro-6-deoxy-D-glucose → DTDP-4-dehydro-6-deoxy-L-mannose | cytosol | 5.1.3.13 | rfbC | -
DTDP-4-dehydrorhamnose reductase | DTDP-4-dehydro-6-deoxy-L-mannose + H+ + NADPH → DTDP-L-rhamnose + NADP+ | cytosol | 1.1.1.133 | rfbD | -
UTP-glucose-1-phosphate uridylyltransferase (irreversible) | D-Glucose 1-phosphate + H+ + UTP → Diphosphate + UDPglucose | cytosol | 2.7.7.9 | galU | -
UDPglucose 6-dehydrogenase | H2O + 2 NAD+ + UDPglucose → 3 H+ + 2 NADH + UDP-D-glucuronate | cytosol | 1.1.1.22 | G533_RS0116175 | -
Glutamine-fructose-6-phosphate transaminase | D-Fructose 6-phosphate + L-Glutamine → D-Glucosamine 6-phosphate + L-Glutamate | cytosol | 2.6.1.16 | glmS | -
Phosphoglucosamine mutase | D-Glucosamine 1-phosphate ⇌ D-Glucosamine 6-phosphate | cytosol | 5.4.2.10 | glmM | -
Mannose-1-phosphate guanylyltransferase (GDP) | GDP + H+ + D-Mannose 1-phosphate → GDP-D-mannose + Phosphate | cytosol | 2.7.7.22 | murU or G533_RS22420 | -
GDP-mannose mannosyl hydrolase | GDP-D-mannose + H2O → GDP + H+ + D-Mannose | cytosol | - | WP_084639044.1 | -
Myo-inositol 1-phosphatase | H2O + 1D-myo-Inositol 1-phosphate → Myo-Inositol + Phosphate | cytosol | 3.1.3.25 | G533_RS0103290 | -
Phospholipase A (phosphatidylglycerol) | H2O + 0.02 Phosphatidylglycerol (Ecoli) → H+ + 0.36 Hexadecanoate (n-C16:0) + 0.07 Hexadecenoate (n-C16:1) + 0.5 Octadecenoate (n-C18:1) + 0.02 Tetradecanoate (n-C14:0) + 0.05 Tetradecenoate (n-C14:1) + 0.02 Acyl-glycerophosphoglycerol (E.coli) | cytosol | - | G533_RS0101540 | -
Lysophospholipase L (acyl-glycerophosphoglycerol) | H2O + 0.02 Acyl-glycerophosphoglycerol (E.coli) → Glycerophosphoglycerol + H+ + 0.36 Hexadecanoate (n-C16:0) + 0.07 Hexadecenoate (n-C16:1) + 0.5 Octadecenoate (n-C18:1) + 0.02 Tetradecanoate (n-C14:0) + 0.05 Tetradecenoate (n-C14:1) | cytosol | - | - | -
Undecaprenyl-diphosphatase | H2O + Undecaprenyl diphosphate → H+ + Phosphate + Undecaprenyl phosphate | cytosol | - | G533_RS0101565 | -
Undecaprenyl phosphate 4-amino-4-deoxy L-arabinose synthase | Undecaprenyl phosphate + Uridine 5''-diphospho-{beta}-4-deoxy-4-amino-L-arabinose → Undecaprenyl phosphate-4-amino-4-deoxy-L-arabinose + UDP | cytosol | - | WP_084638854.1 or WP_084639042.1 | -
Undecaprenyl-diphosphatase (periplasm) | H2O + Undecaprenyl diphosphate → H+ + Phosphate + Undecaprenyl phosphate | periplasm | - | G533_RS0101565 | -
UDPgalactopyranose mutase | UDPgalactose → UDP-D-galacto-1,4-furanose | cytosol | 5.4.99.9 | - | -

Genes: fabA, WP_084638759.1, G533_RS0100485, G533_RS0100650, G533_RS0103850, G533_RS0108190, fabG, G533_RS0106040, G533_RS0100895, fabB, fabF, G533_RS23665, G533_RS0106305, G533_RS0105040, WP_084638997.1, G533_RS0115310, G533_RS0108820, G533_RS0100035, G533_RS0108635, G533_RS0102100, G533_RS0111155, G533_RS0102095, G533_RS0108790, WP_027949641.1, G533_RS0109270, G533_RS0112755, G533_RS0113835, G533_RS0117340, WP_084638730.1, glmU, rfbA, G533_RS0113345, galU, WP_084639044.1, glmS, murU, G533_RS22420, G533_RS0103290, mraY, glmM, G533_RS0101540, rfbC, rfbD, rfbB, WP_027950385.1, WP_084638846.1, G533_RS0115275, murA, murG, murD, murC, murB, G533_RS0101565, G533_RS0116175, pth, WP_084639041.1, WP_084638854.1, WP_084639042.1

Subsystem: Cell Envelope Biosynthesis